Gut microbiome atlas model msp_1377: Drug metabolism - other enzymes
Organism: Collinsella sp. UBA1690 (metagenomic species pangenome msp_1377)
3 reactions.
The model file names no subsystems; reactions are grouped by the subsystem or pathway that their identifiers have in BiGG, VMH, KEGG or MetaCyc, so a group may be only a fragment of its pathway.

1. 6-thioinosine 5'-monophosphate:diphosphate (rxn11765), EC 2.4.2.8
   PRPP + Mercaptopurine <=> PPi + 6-Thioinosine 5'-monophosphate  (cytosol)

2. 6-methylthiopurine 5'-monophosphate ribonucleotide:diphosphate (rxn11766), EC 2.4.2.8
   PRPP + 6-Methylmercaptopurine => PPi + 6-Methylthioinosine-5'-monophosphate  (cytosol)

3. 6-thioguanosine monophosphate:diphosphate (rxn11773), EC 2.4.2.8
   PRPP + Thioguanine <=> PPi + 6-Thioguanosine monophosphate  (cytosol)